Organism: Desulfacinum hydrothermale DSM 13146. Proteins placed by automatic annotation (unreviewed entries).

Sub-pathway: L-methionine from S-methyl-5-thio-alpha-D-ribose 1-phosphate
Step 1 of 6: S-methyl-5-thioribose-1-phosphate isomerase (EC 5.3.1.23). Genes: mtnA (SAMN02746041_02569, A0A1W1XQT3)
  5-(methylsulfanyl)-alpha-D-ribose 1-phosphate = 5-(methylsulfanyl)-D-ribulose 1-phosphate [RHEA:19989]

Pathway: L-methionine biosynthesis via salvage pathway (amino-acid biosynthesis) in Desulfacinum hydrothermale DSM 13146.
